Organism: Sulfuriferula nivalis. Proteins placed by automatic annotation (unreviewed entries).

Sub-pathway: glutaryl-CoA from L-lysine
Step 6 of 6: dihydrolipoyllysine-residue succinyltransferase (EC 2.3.1.61). Genes: SFSGTM_09520 (A0A809RHB9)
  N(6)-[(R)-dihydrolipoyl]-L-lysyl-[protein] + succinyl-CoA = N(6)-[(R)-S(8)-succinyldihydrolipoyl]-L-lysyl-[protein] + CoA [RHEA:15213]

Pathway: L-lysine degradation via saccharopine pathway (amino-acid degradation) in Sulfuriferula nivalis.
